Galactose metabolism in Infirmifilum lucidum

Class: Carbohydrate metabolism. Proteins placed by automatic annotation (unreviewed entries).

Other members. Genes: galT (IG193_01805, A0A7L9FIP0)
